Inositol phosphate metabolism - Kribbella flavida
KEGG pathway kfl00562
Organism: Kribbella flavida (Prokaryotes > Bacteria > Actinomycetota > Kribbella)
Projected from a reference pathway through KEGG orthologs, so not all of it need apply to this organism.
Class: Metabolism > Carbohydrate metabolism

Reactions:
1D-myo-Inositol 3-phosphate => myo-Inositol. 1D-myo-Inositol 3-phosphate + H2O <=> myo-Inositol + Orthophosphate (R01187, EC 3.1.3.25). Catalysed by myo-inositol-1(or 4)-monophosphatase: Kfla_3771, Kfla_3854, Kfla_6457.
1-Phosphatidyl-D-myo-inositol => Inositol 1-phosphate. 1-Phosphatidyl-D-myo-inositol + H2O <=> Inositol 1-phosphate + 1,2-Diacyl-sn-glycerol (R03332, EC 3.1.4.3). Catalysed by phospholipase C: Kfla_2643.
Inositol 1-phosphate => myo-Inositol. Inositol 1-phosphate + H2O <=> myo-Inositol + Orthophosphate (R01185, EC 3.1.3.25). Catalysed by myo-inositol-1(or 4)-monophosphatase: Kfla_3771, Kfla_3854, Kfla_6457.
myo-Inositol <=> 2,4,6/3,5-Pentahydroxycyclohexanone. myo-Inositol + NAD+ <=> 2,4,6/3,5-Pentahydroxycyclohexanone + NADH + H+ (R01183, EC 1.1.1.18). Catalysed by myo-inositol 2-dehydrogenase / D-chiro-inositol 1-dehydrogenase: Kfla_1684, Kfla_1694, Kfla_1699.
2,4,6/3,5-Pentahydroxycyclohexanone <=> 3D-3,5/4-Trihydroxycyclohexane-1,2-dione. 2,4,6/3,5-Pentahydroxycyclohexanone <=> 3D-3,5/4-Trihydroxycyclohexane-1,2-dione + H2O (R02782, EC 4.2.1.44). Catalysed by inosose dehydratase: Kfla_1685, Kfla_1690.
3D-3,5/4-Trihydroxycyclohexane-1,2-dione => 5-Deoxy-D-glucuronate. 3D-3,5/4-Trihydroxycyclohexane-1,2-dione + H2O <=> 5-Deoxy-D-glucuronate (R08603, EC 3.7.1.22). Catalysed by 3D-(3,5/4)-trihydroxycyclohexane-1,2-dione acylhydrolase (decyclizing): Kfla_1689.
5-Deoxy-D-glucuronate <=> 2-Deoxy-5-keto-D-gluconic acid (R08503, EC 5.3.1.30). Catalysed by 5-deoxy-glucuronate isomerase: Kfla_1688.
2-Deoxy-5-keto-D-gluconic acid => 2-Deoxy-5-keto-D-gluconic acid 6-phosphate. 2-Deoxy-5-keto-D-gluconic acid + ATP <=> 2-Deoxy-5-keto-D-gluconic acid 6-phosphate + ADP (R05661, EC 2.7.1.92). Catalysed by 5-dehydro-2-deoxygluconokinase: Kfla_1686.
3-Oxopropanoate => Acetyl-CoA. 3-Oxopropanoate + CoA + NAD+ <=> Acetyl-CoA + CO2 + NADH + H+ (R00705, EC 1.2.1.18, 1.2.1.27). Catalysed by malonate-semialdehyde dehydrogenase (acetylating) / methylmalonate-semialdehyde dehydrogenase: Kfla_1695.
3-Oxopropanoate => Acetyl-CoA. 3-Oxopropanoate + CoA + NADP+ <=> Acetyl-CoA + CO2 + NADPH + H+ (R00706, EC 1.2.1.18). Catalysed by malonate-semialdehyde dehydrogenase (acetylating) / methylmalonate-semialdehyde dehydrogenase: Kfla_1695.
Glycerone phosphate => D-Glyceraldehyde 3-phosphate. D-Glyceraldehyde 3-phosphate <=> Glycerone phosphate (R01015, EC 5.3.1.1). Catalysed by triosephosphate isomerase (TIM): Kfla_3263.
1D-myo-Inositol 3-phosphate => 1-Phosphatidyl-1D-myo-inositol 3-phosphate. 1D-myo-Inositol 3-phosphate + CDP-diacylglycerol <=> 1-Phosphatidyl-1D-myo-inositol 3-phosphate + CMP (R13328, EC 2.7.8.-). Catalysed by phosphatidylinositol phosphate synthase: Kfla_3366.
myo-Inositol 4-phosphate => myo-Inositol. myo-Inositol 4-phosphate + H2O <=> myo-Inositol + Orthophosphate (R01186, EC 3.1.3.25). Catalysed by myo-inositol-1(or 4)-monophosphatase: Kfla_3771, Kfla_3854, Kfla_6457.
Phytic acid => D-myo-Inositol 1,2,4,5,6-pentakisphosphate. Phytic acid + H2O <=> D-myo-Inositol 1,2,4,5,6-pentakisphosphate + Orthophosphate (R03371, EC 3.1.3.8). Catalysed by 3-phytase: Kfla_3849, Kfla_6868.
D-Glucose 6-phosphate <=> 1D-myo-Inositol 3-phosphate (R07324, EC 5.5.1.4). Catalysed by myo-inositol-1-phosphate synthase: Kfla_7020.
1D-chiro-Inositol <=> 1-Keto-D-chiro-inositol. 1D-chiro-Inositol + NAD+ <=> 1-Keto-D-chiro-inositol + NADH + H+ (R09951, EC 1.1.1.369). Catalysed by myo-inositol 2-dehydrogenase / D-chiro-inositol 1-dehydrogenase: Kfla_1684, Kfla_1694, Kfla_1699.
